EMBL GEMs Geofilum rubicundum JCM 15548: Reactions with no subsystem
Organism: Geofilum rubicundum JCM 15548
14 reactions and 12 genes.

reaction | equation | compartment | EC | gene rule | PMID
Flavodoxin reductase (NADPH) | H+ + NADPH + Flavodoxin (oxidized) - obsolete => NADP+ + Flavodoxin (reduced) - obsolete | cytosol | 1.19.1.1, 1.19.1. | WP_062122063.1 and WP_083985234.1 | -
Glutathione peroxidase | Oxidized glutathione + 2 H2O <=> 2 Reduced glutathione + Hydrogen peroxide | extracellular space | - | WP_062125347.1 | -
IMP cyclohydrolase | 5-Formamido-1-(5-phospho-D-ribosyl)imidazole-4-carboxamide => H2O + IMP | cytosol | 3.5.4.10 | WP_062123124.1 | -
Acetohydroxy acid isomeroreductase | (S)-2-Acetolactate + H+ + NADPH => (R)-2,3-Dihydroxy-3-methylbutanoate + NADP+ | cytosol | 1.1.1.86 | - | -
Nicotinate phosphoribosyltransferase | Nicotinate D-ribonucleotide + Diphosphate <=> H+ + Nicotinate + 5-Phospho-alpha-D-ribose 1-diphosphate | cytosol | - | - | -
Phosphoglycerate kinase | 3-Phospho-D-glyceroyl phosphate + ADP <=> 3-Phospho-D-glycerate + ATP | cytosol | - | WP_062121834.1 | -
Xylose isomerase | D-Fructose => D-Glucose | cytosol | 5.3.1.5 | WP_062126076.1 | -
Cysteine lyase (nadph) | L-Cysteine + H+ + NADPH => L-Alanine + Hydrogen sulfide + NADP+ | cytosol | - | WP_062125164.1 | -
Biomass reaction | 0.000215957 10-Formyltetrahydrofolate + 0.497466 L-Alanine + 0.000215957 S-Adenosyl-L-methionine + 0.286451 L-Arginine + 0.233442 L-Asparagine + 0.233442 L-Aspartate + 52.4155 ATP + 0.00504062 Calcium + 0.00504062 Chloride + 0.000557809 CoA + 9.68419e-05 Co2+ + 0.129292 CTP + 0.000686609 Cu2+ + 0.0886878 L-Cysteine + 0.0253397 DATP + 0.0261638 DCTP + 0.0261638 DGTP + 0.0253397 DTTP + 0.000215957 FAD + 0.00650293 Fe2+ + 0.00756142 Fe3+ + 0.254849 L-Glutamine + 0.254849 L-Glutamate + 0.59329 Glycine + 0.208303 GTP + 47.0666 H2O + 0.0917461 L-Histidine + 0.281354 L-Isoleucine + 0.189029 Potassium + 0.436303 L-Leucine + 0.332324 L-Lysine + 0.148832 L-Methionine + 0.00840103 Magnesium + 0.000215957 5,10-Methylenetetrahydrofolate + 0.000669178 Mn2+ + 9.68419e-05 Menaquinol 8 + 0.00177318 NAD+ + 0.000432883 NADP+ + 0.179414 L-Phenylalanine + 0.214074 L-Proline + 0.000215957 Pyridoxal 5'-phosphate + 0.000215957 Riboflavin + 0.208977 L-Serine + 0.004201 Sulfate + 0.000215957 5,6,7,8-Tetrahydrofolate + 0.000215957 Thiamine diphosphate + 0.245675 L-Threonine + 0.0550478 L-Tryptophan + 0.133541 L-Tyrosine + 0.0968419 Undecaprenyl-diphospho-N-acetylmuramoyl-(N-acetylglucosamine)-L-ala-D-glu-meso-2,6-diaminopimeloyl-D-ala-D-ala + 0.139553 UTP + 0.409798 L-Valine + 0.000330231 Zinc => 52.2462 ADP + 52.2462 H+ + 52.242 Phosphate + 0.749462 Diphosphate | cytosol | - | - | -
Cysteine transaminase irreversible | L-Glutamate + Mercaptopyruvate => 2-Oxoglutarate + L-Cysteine | cytosol | 2.6.1.3 | - | -
LL-diaminopimelate aminotransferase | LL-2,6-Diaminoheptanedioate + 2-Oxoglutarate => L-Glutamate + H+ + H2O + 2,3,4,5-Tetrahydrodipicolinate | cytosol | 2.6.1.83 | - | -
Ferredoxin : nadp reductase | H+ + NADH + 2 NADP+ + Ferredoxin (reduced form 4:2) => NAD+ + 2 NADPH + Ferredoxin (oxidized form 4:2) | cytosol | - | WP_062128342.1 | -
Pyruvate synthase | CoA + Pyruvate + Ferredoxin (oxidized form 4:2) <=> Acetyl-CoA + CO2 + H+ + Ferredoxin (reduced form 4:2) | cytosol | - | WP_062122290.1 | -
Nitrogenase | 16 ATP + 16 H2O + 4 Ferredoxin (reduced form 4:2) + Nitrogen => 16 ADP + 6 H+ + H2 + 2 Ammonium + 16 Phosphate + 4 Ferredoxin (oxidized form 4:2) | cytosol | - | WP_062122346.1 and WP_062122347.1 and WP_062122350.1 | -